# Terpenoid backbone biosynthesis - Streptomyces durmitorensis
KEGG pathway sdur00900
Organism: Streptomyces durmitorensis (Prokaryotes > Bacteria > Actinomycetota > Streptomyces)
Derived from the reference map by orthology, which does not show that the pathway is active here.
Class: Metabolism > Metabolism of terpenoids and polyketides

Terpenoids, also known as isoprenoids, are a large class of natural products consisting of isoprene (C5) units. There are two biosynthetic pathways, the mevalonate pathway and the non-mevalonate pathway or the MEP/DOXP pathway, for the terpenoid building blocks: isopentenyl diphosphate (IPP) and dimethylallyl diphosphate (DMAPP). The action of prenyltransferases then generates higher-order building blocks: geranyl diphosphate (GPP), farsenyl diphosphate (FPP), and geranylgeranyl diphosphate (GGPP), which are the precursors of monoterpenoids (C10), sesquiterpenoids (C15), and diterpenoids (C20), respectively. Condensation of these building blocks gives rise to the precursors of sterols (C30) and carotenoids (C40). The MEP/DOXP pathway is absent in higher animals and fungi, but in green plants the MEP/DOXP and mevalonate pathways co-exist in separate cellular compartments. The MEP/DOXP pathway, operating in the plastids, is responsible for the formation of essential oil monoterpenes and linalyl acetate, some sesquiterpenes, diterpenes, and carotenoids and phytol. The mevalonate pathway, operating in the cytosol, gives rise to triterpenes, sterols, and most sesquiterpenes.

## C5 isoprenoid biosynthesis, non-mevalonate pathway (module M00096, complete in this genome)
(1) D-Glyceraldehyde 3-phosphate + Pyruvate <=> 1-Deoxy-D-xylulose 5-phosphate. Pyruvate + D-Glyceraldehyde 3-phosphate <=> 1-Deoxy-D-xylulose 5-phosphate + CO2 (R05636, EC 2.2.1.7). Catalysed by 1-deoxy-D-xylulose-5-phosphate synthase: dxs (M4V62_07590), dxs (M4V62_11470).
(2) 1-Deoxy-D-xylulose 5-phosphate => 2-C-Methyl-D-erythritol 4-phosphate. 2-C-Methyl-D-erythritol 4-phosphate + NADP+ <=> 1-Deoxy-D-xylulose 5-phosphate + NADPH + H+ (R05688, EC 1.1.1.267). Catalysed by 1-deoxy-D-xylulose-5-phosphate reductoisomerase: dxr (M4V62_12915).
(3) 2-C-Methyl-D-erythritol 4-phosphate => 4-(Cytidine 5'-diphospho)-2-C-methyl-D-erythritol. 2-C-Methyl-D-erythritol 4-phosphate + CTP <=> 4-(Cytidine 5'-diphospho)-2-C-methyl-D-erythritol + Diphosphate (R05633, EC 2.7.7.60). Catalysed by 2-C-methyl-D-erythritol 4-phosphate cytidylyltransferase: ispD (M4V62_23260).
(4) 4-(Cytidine 5'-diphospho)-2-C-methyl-D-erythritol => 2-Phospho-4-(cytidine 5'-diphospho)-2-C-methyl-D-erythritol. 4-(Cytidine 5'-diphospho)-2-C-methyl-D-erythritol + ATP <=> 2-Phospho-4-(cytidine 5'-diphospho)-2-C-methyl-D-erythritol + ADP (R05634, EC 2.7.1.148). Catalysed by 4-diphosphocytidyl-2-C-methyl-D-erythritol kinase: M4V62_24800.
(5) 2-Phospho-4-(cytidine 5'-diphospho)-2-C-methyl-D-erythritol => 2-C-Methyl-D-erythritol 2,4-cyclodiphosphate. 2-Phospho-4-(cytidine 5'-diphospho)-2-C-methyl-D-erythritol <=> 2-C-Methyl-D-erythritol 2,4-cyclodiphosphate + CMP (R05637, EC 4.6.1.12). Catalysed by 2-C-methyl-D-erythritol 2,4-cyclodiphosphate synthase: ispF (M4V62_23265).
(6) 2-C-Methyl-D-erythritol 2,4-cyclodiphosphate => 1-Hydroxy-2-methyl-2-butenyl 4-diphosphate. 2-C-Methyl-D-erythritol 2,4-cyclodiphosphate + 2 Reduced ferredoxin <=> 1-Hydroxy-2-methyl-2-butenyl 4-diphosphate + H2O + 2 Oxidized ferredoxin (R08689, EC 1.17.7.1). Catalysed by (E)-4-hydroxy-3-methylbut-2-enyl-diphosphate synthase: ispG (M4V62_07595), ispG (M4V62_12905). Alternatively: 1-Hydroxy-2-methyl-2-butenyl 4-diphosphate + H2O + Oxidized flavodoxin <=> 2-C-Methyl-D-erythritol 2,4-cyclodiphosphate + Reduced flavodoxin (R10859, EC 1.17.7.3). Catalysed by (E)-4-hydroxy-3-methylbut-2-enyl-diphosphate synthase: ispG.
(7) 1-Hydroxy-2-methyl-2-butenyl 4-diphosphate => Isopentenyl diphosphate. 1-Hydroxy-2-methyl-2-butenyl 4-diphosphate + 2 Reduced ferredoxin + 2 H+ <=> Isopentenyl diphosphate + 2 Oxidized ferredoxin + H2O (R05884, EC 1.17.7.4). Catalysed by 4-hydroxy-3-methylbut-2-en-1-yl diphosphate reductase: M4V62_16510.
(8) Isopentenyl diphosphate <=> Dimethylallyl diphosphate (R01123, EC 5.3.3.2). Catalysed by isopentenyl-diphosphate Delta-isomerase: idi (M4V62_07685).

## C10-C20 isoprenoid biosynthesis, bacteria (module M00364, complete in this genome)
(1) Dimethylallyl diphosphate + Isopentenyl diphosphate => Geranyl diphosphate. Dimethylallyl diphosphate + Isopentenyl diphosphate <=> Diphosphate + Geranyl diphosphate (R01658, EC 2.5.1.1). Catalysed by geranylgeranyl diphosphate synthase, type I: M4V62_01840, M4V62_07615, M4V62_15330, M4V62_43175.
(2) Geranyl diphosphate + Isopentenyl diphosphate => trans,trans-Farnesyl diphosphate. Geranyl diphosphate + Isopentenyl diphosphate <=> Diphosphate + trans,trans-Farnesyl diphosphate (R02003, EC 2.5.1.10). Catalysed by geranylgeranyl diphosphate synthase, type I: M4V62_01840, M4V62_07615, M4V62_15330, M4V62_43175.
(3) trans,trans-Farnesyl diphosphate + Isopentenyl diphosphate => Geranylgeranyl diphosphate. trans,trans-Farnesyl diphosphate + Isopentenyl diphosphate <=> Diphosphate + Geranylgeranyl diphosphate (R02061, EC 2.5.1.29). Catalysed by geranylgeranyl diphosphate synthase, type I: M4V62_01840, M4V62_07615, M4V62_15330, M4V62_43175.

## Further reactions
  Acetyl-CoA <=> Acetoacetyl-CoA. 2 Acetyl-CoA <=> CoA + Acetoacetyl-CoA (R00238, EC 2.3.1.9). Catalysed by acetyl-CoA C-acetyltransferase: M4V62_07815, M4V62_14720, M4V62_19275, M4V62_25150, M4V62_38045.
  trans-Anhydromevalonate 5-phosphate => Isopentenyl phosphate. trans-Anhydromevalonate 5-phosphate <=> Isopentenyl phosphate + CO2 (R12895, EC 4.1.1.126). Catalysed by flavin prenyltransferase: M4V62_01090, M4V62_19340.
  Geranyl diphosphate + Isopentenyl diphosphate => 2-cis,6-trans-Farnesyl diphosphate. Geranyl diphosphate + Isopentenyl diphosphate <=> 2-cis,6-trans-Farnesyl diphosphate + Diphosphate (R08528, EC 2.5.1.68). Catalysed by short-chain Z-isoprenyl diphosphate synthase: M4V62_16640.
  1-Hydroxy-2-methyl-2-butenyl 4-diphosphate => Dimethylallyl diphosphate. Dimethylallyl diphosphate + 2 Oxidized ferredoxin + H2O <=> 1-Hydroxy-2-methyl-2-butenyl 4-diphosphate + 2 Reduced ferredoxin + 2 H+ (R08210, EC 1.17.7.4). Catalysed by 4-hydroxy-3-methylbut-2-en-1-yl diphosphate reductase: M4V62_16510.
  trans,trans-Farnesyl diphosphate => di-trans,poly-cis-Undecaprenyl diphosphate. trans,trans-Farnesyl diphosphate + 8 Isopentenyl diphosphate <=> di-trans,poly-cis-Undecaprenyl diphosphate + 8 Diphosphate (R06447, EC 2.5.1.31). Catalysed by undecaprenyl diphosphate synthase: M4V62_28255.

## Compounds on the reference map, across all species
Pyruvate; Acetyl-CoA; D-Glyceraldehyde 3-phosphate; Isopentenyl diphosphate; Dimethylallyl diphosphate; Acetoacetyl-CoA; Geranyl diphosphate; Geranylgeranyl diphosphate; (S)-3-Hydroxy-3-methylglutaryl-CoA; (R)-Mevalonate; trans,trans-Farnesyl diphosphate; (R)-5-Phosphomevalonate; (2E,6E)-Farnesol; (R)-5-Diphosphomevalonate; all-trans-Hexaprenyl diphosphate; cis-1,4-Polyisoprene; 2-trans,6-trans-Farnesal; all-trans-Nonaprenyl diphosphate; all-trans-Octaprenyl diphosphate; all-trans-Heptaprenyl diphosphate; all-trans-Pentaprenyl diphosphate; Protein C-terminal S-farnesyl-L-cysteine; di-trans,poly-cis-Undecaprenyl diphosphate; Protein C-terminal S-farnesyl-L-cysteine methyl ester; Phytyl diphosphate; ditrans,polycis-Polyprenyl diphosphate; Polyprenol; 2-C-Methyl-D-erythritol 4-phosphate; 4-(Cytidine 5'-diphospho)-2-C-methyl-D-erythritol; 2-Phospho-4-(cytidine 5'-diphospho)-2-C-methyl-D-erythritol; 1-Deoxy-D-xylulose 5-phosphate; 2-C-Methyl-D-erythritol 2,4-cyclodiphosphate; 1-Hydroxy-2-methyl-2-butenyl 4-diphosphate; Isoprene; 2-cis,6-trans-Farnesyl diphosphate; all-trans-Decaprenyl diphosphate; trans,octacis-Decaprenyl diphosphate; Farnesylcysteine; 2-cis,6-cis-Farnesyl diphosphate; tritrans,heptacis-Undecaprenyl diphosphate; trans,polycis-Polyprenyl diphosphate; S-Farnesyl protein; trans,trans-Farnesyl phosphate; Isopentenyl phosphate; (R)-Mevalonate 3-phosphate; (R)-Mevalonate 3,5-bisphosphate; trans-Anhydromevalonate 5-phosphate

## Modules complete in this genome
  C10-C20 isoprenoid biosynthesis, bacteria (M00364)
  C10-C20 isoprenoid biosynthesis, archaea (M00365)
  C5 isoprenoid biosynthesis, non-mevalonate pathway (M00096)

## Related pathways
  Glycolysis / Gluconeogenesis; Ubiquinone and other terpenoid-quinone biosynthesis; Cysteine and methionine metabolism; Carotenoid biosynthesis; Sesquiterpenoid and triterpenoid biosynthesis
